1,4-dihydroxy-2-naphthoate biosynthesis in Liquorilactobacillus uvarum DSM 19971

Class: Quinol/quinone metabolism. Proteins placed by automatic annotation (unreviewed entries).

Sub-pathway: 1,4-dihydroxy-2-naphthoate from chorismate
Step 2 of 7: 2-succinyl-5-enolpyruvyl-6-hydroxy-3-cyclohexene-1-carboxylic-acid synthase (EC 2.2.1.9). Genes: menD (FD20_GL000228, A0A0R1Q888)
  isochorismate + 2-oxoglutarate + H(+) = 5-enolpyruvoyl-6-hydroxy-2-succinyl-cyclohex-3-ene-1-carboxylate + CO2 [RHEA:25593]
Step 3 of 7: 2-succinyl-6-hydroxy-2,4-cyclohexadiene-1-carboxylate synthase (EC 4.2.99.20). Genes: menH (FD20_GL000227, A0A0R1Q5T5)
  5-enolpyruvoyl-6-hydroxy-2-succinyl-cyclohex-3-ene-1-carboxylate = (1R,6R)-6-hydroxy-2-succinyl-cyclohexa-2,4-diene-1-carboxylate + pyruvate [RHEA:25597]
Step 5 of 7: o-succinylbenzoate--CoA ligase (EC 6.2.1.26). Genes: menE (FD20_GL001916, A0A0R1QAV1)
  2-succinylbenzoate + ATP + CoA = 2-succinylbenzoyl-CoA + AMP + diphosphate [RHEA:17009]
Step 6 of 7: 1,4-dihydroxy-2-naphthoyl-CoA synthase (EC 4.1.3.36). Genes: menB (FD20_GL001917, A0A0R1Q1H2)
  2-succinylbenzoyl-CoA + H(+) = 1,4-dihydroxy-2-naphthoyl-CoA + H2O [RHEA:26562]

Not placed at a step:
Other members. Genes: FD20_GL000226 (A0A0R1PYL2)
